One subsystem of EMBL GEMs bacterium MS4, a genome-scale metabolic model of bacterium MS4: 6 reactions and 5 genes.
The model file names no subsystems; reactions are grouped by the subsystem or pathway that their identifiers have in BiGG, VMH, KEGG or MetaCyc, so a group may be only a fragment of its pathway.

1. 4 hydroxyphenylacetate 3 monooxygenase FADH2, EC 1.14.14.9
   Flavin adenine dinucleotide reduced + O2 + 4-Hydroxyphenylacetate → Flavin adenine dinucleotide oxidized + H2O + 3-4-Dihydroxyphenylacetate  (cytosol)

2. 3 4 dihydroxyphenylacetate 2 3 dioxygenase, EC 1.13.11.15
   O2 + 3-4-Dihydroxyphenylacetate → H+ + 2-Hydroxy-5-carboxymethylmuconate-Semialdehyde  (cytosol)

3. 4 carboxy 2 hydroxymuconate 6 semialdehyde dehydrogenase, EC 1.2.1.60
   H2O + Nicotinamide adenine dinucleotide + 2-Hydroxy-5-carboxymethylmuconate-Semialdehyde → 2 H+ + Nicotinamide adenine dinucleotide - reduced + 5-Carboxymethyl-2-hydroxymuconate  (cytosol)
   Genes: WP_038322285.1

4. 5 carboxy 2 oxohept 3 enedioate decarboxylation
   H+ + 5-Carboxy-2-oxohept-3-enedioate → CO2 + 2-Hydroxyhepta-2-4-dienedioate  (cytosol)
   Genes: WP_038325616.1

5. 2hh24dd hydratase
   H2O + 2-Hydroxyhepta-2-4-dienedioate → 4-Hydroxy-2-ketopimelate  (cytosol)
   Genes: WP_038325404.1 or WP_038326067.1

6. 4h2kpi Lyase, EC 4.1.2.52
   4-Hydroxy-2-ketopimelate → Pyruvate + Succinic semialdehyde  (cytosol)
   Genes: WP_042082160.1

Subsystem: 4 hydroxyphenylacetate catabolism